One subsystem of AGORA2 Lactobacillus ruminis ERR2221165, a genome-scale metabolic model of Lactobacillus ruminis ERR2221165, version 2.01: 98 reactions and 7 genes.
Reactions are grouped by the subsystem they have in other AGORA2 strains.

1. 2-methylpropionyl-ACPmalonyl-[acyl-carrier-protein] C-acyltransferase (decarboxylating), EC 2.3.1.41
   2-methylpropionyl-ACP,isobutyryl-ACP + H+ + Malonyl-[acyl-carrier protein] → 4-methyl-3-oxo-pentanoyl-ACP + acyl carrier protein + CO2  (cytoplasm)
   Genes: (ERR2221165.contigs.RAST.CDS.322 or ERR2221165.contigs.RAST.CDS.706) and ERR2221165.contigs.RAST.CDS.318

2. 4-methyl-3-oxo-pentanoyl-ACPNADP+ oxidoreductase, EC 1.1.1.100
   4-methyl-3-oxo-pentanoyl-ACP + H+ + NADPH ⇌ 4-methyl-3-hydroxy-pentanoyl-ACP + NADP+  (cytoplasm)
   Genes: ERR2221165.contigs.RAST.CDS.391 or ERR2221165.contigs.RAST.CDS.1507 or ERR2221165.contigs.RAST.CDS.319

3. 3-methylbutanoyl-ACPmalonyl-[acyl-carrier-protein] C-acyltransferase (decarboxylating), EC 2.3.1.41
   3-methylbutanoyl-ACP,isovaleryl-ACP + H+ + Malonyl-[acyl-carrier protein] → 5-methyl-3-oxo-hexanoyl-ACP + acyl carrier protein + CO2  (cytoplasm)
   Genes: (ERR2221165.contigs.RAST.CDS.322 or ERR2221165.contigs.RAST.CDS.706) and ERR2221165.contigs.RAST.CDS.318

4. 5-methyl-3-oxo-hexanoyl-ACPNADP+ oxidoreductase, EC 1.1.1.100
   5-methyl-3-oxo-hexanoyl-ACP + H+ + NADPH ⇌ 5-methyl-3-hydroxy-hexanoyl-ACP + NADP+  (cytoplasm)
   Genes: ERR2221165.contigs.RAST.CDS.1507 or ERR2221165.contigs.RAST.CDS.319 or ERR2221165.contigs.RAST.CDS.391

5. 5-methyl-3-hydroxy-hexanoyl-ACP hydro-lyase, EC 4.2.1.59
   5-methyl-3-hydroxy-hexanoyl-ACP → 5-methyl-trans-hex-2-enoyl-ACP + H2O  (cytoplasm)

6. 5-methyl-trans-hex-2-enoyl-ACPNAD+ oxidoreductase (A-specific), EC 1.3.1.9
   5-methyl-trans-hex-2-enoyl-ACP + H+ + NADH → 5-methyl-hexanoyl-ACP + NAD+  (cytoplasm)
   Genes: ERR2221165.contigs.RAST.CDS.312

7. 5-methyl-hexanoyl-ACPmalonyl-[acyl-carrier-protein] C-acyltransferase (decarboxylating), EC 2.3.1.41
   5-methyl-hexanoyl-ACP + H+ + Malonyl-[acyl-carrier protein] → 7-methyl-3-oxo-octanoyl-ACP + acyl carrier protein + CO2  (cytoplasm)
   Genes: (ERR2221165.contigs.RAST.CDS.706 or ERR2221165.contigs.RAST.CDS.322) and ERR2221165.contigs.RAST.CDS.318

8. 7-methyl-3-oxo-octanoyl-ACPNADP+ oxidoreductase, EC 1.1.1.100
   7-methyl-3-oxo-octanoyl-ACP + H+ + NADPH ⇌ 7-methyl-3-hydroxy-octanoyl-ACP + NADP+  (cytoplasm)
   Genes: ERR2221165.contigs.RAST.CDS.319 or ERR2221165.contigs.RAST.CDS.1507 or ERR2221165.contigs.RAST.CDS.391

9. 7-methyl-3-hydroxy-octanoyl-ACP hydro-lyase, EC 4.2.1.59
   7-methyl-3-hydroxy-octanoyl-ACP → 7-methyl-trans-oct-2-enoyl-ACP + H2O  (cytoplasm)

10. 7-methyl-trans-oct-2-enoyl-ACPNAD+ oxidoreductase (A-specific), EC 1.3.1.9
   7-methyl-trans-oct-2-enoyl-ACP + H+ + NADH → 7-methyl-octanoyl-ACP + NAD+  (cytoplasm)
   Genes: ERR2221165.contigs.RAST.CDS.312

11. 7-methyl-octanoyl-ACPmalonyl-[acyl-carrier-protein] C-acyltransferase (decarboxylating), EC 2.3.1.41
   7-methyl-octanoyl-ACP + H+ + Malonyl-[acyl-carrier protein] → 9-methyl-3-oxo-decanoyl-ACP + acyl carrier protein + CO2  (cytoplasm)
   Genes: ERR2221165.contigs.RAST.CDS.318 and (ERR2221165.contigs.RAST.CDS.322 or ERR2221165.contigs.RAST.CDS.706)

12. 9-methyl-3-oxo-decanoyl-ACPNADP+ oxidoreductase, EC 1.1.1.100
   9-methyl-3-oxo-decanoyl-ACP + H+ + NADPH ⇌ 9-methyl-3-hydroxy-decanoyl-ACP + NADP+  (cytoplasm)
   Genes: ERR2221165.contigs.RAST.CDS.391 or ERR2221165.contigs.RAST.CDS.1507 or ERR2221165.contigs.RAST.CDS.319

13. 9-methyl-3-hydroxy-decanoyl-ACP hydro-lyase, EC 4.2.1.59
   9-methyl-3-hydroxy-decanoyl-ACP → 9-methyl-trans-dec-2-enoyl-ACP + H2O  (cytoplasm)

14. 9-methyl-trans-dec-2-enoyl-ACPNAD+ oxidoreductase (A-specific), EC 1.3.1.9
   9-methyl-trans-dec-2-enoyl-ACP + H+ + NADH → 9-methyl-decanoyl-ACP + NAD+  (cytoplasm)
   Genes: ERR2221165.contigs.RAST.CDS.312

15. 9-methyl-decanoyl-ACPmalonyl-[acyl-carrier-protein] C-acyltransferase (decarboxylating), EC 2.3.1.41
   9-methyl-decanoyl-ACP + H+ + Malonyl-[acyl-carrier protein] → 11-methyl-3-oxo-dodecanoyl-ACP + acyl carrier protein + CO2  (cytoplasm)
   Genes: (ERR2221165.contigs.RAST.CDS.706 or ERR2221165.contigs.RAST.CDS.322) and ERR2221165.contigs.RAST.CDS.318

16. 11-methyl-3-oxo-dodecanoyl-ACPNADP+ oxidoreductase, EC 1.1.1.100
   11-methyl-3-oxo-dodecanoyl-ACP + H+ + NADPH ⇌ 11-methyl-3-hydroxy-dodecanoyl-ACP + NADP+  (cytoplasm)
   Genes: ERR2221165.contigs.RAST.CDS.391 or ERR2221165.contigs.RAST.CDS.1507 or ERR2221165.contigs.RAST.CDS.319

17. 11-methyl-3-hydroxy-dodecanoyl-ACP hydro-lyase, EC 4.2.1.59
   11-methyl-3-hydroxy-dodecanoyl-ACP → 11-methyl-trans-dodec-2-enoyl-ACP + H2O  (cytoplasm)

18. 11-methyl-trans-dodec-2-enoyl-ACPNAD+ oxidoreductase (A-specific), EC 1.3.1.9
   11-methyl-trans-dodec-2-enoyl-ACP + H+ + NADH → 11-methyl-dodecanoyl-ACP + NAD+  (cytoplasm)
   Genes: ERR2221165.contigs.RAST.CDS.312

19. 11-methyl-dodecanoyl-ACPmalonyl-[acyl-carrier-protein] C-acyltransferase (decarboxylating), EC 2.3.1.41
   11-methyl-dodecanoyl-ACP + H+ + Malonyl-[acyl-carrier protein] → 13-methyl-3-oxo-tetra-decanoyl-ACP + acyl carrier protein + CO2  (cytoplasm)
   Genes: (ERR2221165.contigs.RAST.CDS.322 or ERR2221165.contigs.RAST.CDS.706) and ERR2221165.contigs.RAST.CDS.318

20. 13-methyl-3-oxo-tetra-decanoyl-ACPNADP+ oxidoreductase, EC 1.1.1.100
   13-methyl-3-oxo-tetra-decanoyl-ACP + H+ + NADPH ⇌ 13-methyl-3-hydroxy-tetra-decanoyl-ACP + NADP+  (cytoplasm)
   Genes: ERR2221165.contigs.RAST.CDS.1507 or ERR2221165.contigs.RAST.CDS.319 or ERR2221165.contigs.RAST.CDS.391

21. 13-methyl-3-hydroxy-tetra-decanoyl-ACP hydro-lyase, EC 4.2.1.59
   13-methyl-3-hydroxy-tetra-decanoyl-ACP → 13-methyl-trans-tetra-dec-2-enoyl-ACP + H2O  (cytoplasm)

22. 13-methyl-trans-tetra-dec-2-enoyl-ACPNAD+ oxidoreductase (A-specific), EC 1.3.1.9
   13-methyl-trans-tetra-dec-2-enoyl-ACP + H+ + NADH → 13-methyl-tetra-decanoyl-ACP + NAD+  (cytoplasm)
   Genes: ERR2221165.contigs.RAST.CDS.312

23. 13-methyl-tetra-decanoyl-ACPmalonyl-[acyl-carrier-protein] C-acyltransferase (decarboxylating), EC 2.3.1.41
   13-methyl-tetra-decanoyl-ACP + H+ + Malonyl-[acyl-carrier protein] → 15-methyl-3-oxo-hexa-decanoyl-ACP + acyl carrier protein + CO2  (cytoplasm)
   Genes: ERR2221165.contigs.RAST.CDS.318 and (ERR2221165.contigs.RAST.CDS.706 or ERR2221165.contigs.RAST.CDS.322)

24. 15-methyl-3-oxo-hexa-decanoyl-ACPNADP+ oxidoreductase, EC 1.1.1.100
   15-methyl-3-oxo-hexa-decanoyl-ACP + H+ + NADPH ⇌ 15-methyl-3-hydroxy-hexa-decanoyl-ACP + NADP+  (cytoplasm)
   Genes: ERR2221165.contigs.RAST.CDS.1507 or ERR2221165.contigs.RAST.CDS.319 or ERR2221165.contigs.RAST.CDS.391

25. 15-methyl-3-hydroxy-hexa-decanoyl-ACP hydro-lyase, EC 4.2.1.59
   15-methyl-3-hydroxy-hexa-decanoyl-ACP → 15-methyl-trans-hexa-dec-2-enoyl-ACP + H2O  (cytoplasm)

26. 15-methyl-trans-hexa-dec-2-enoyl-ACPNAD+ oxidoreductase (A-specific), EC 1.3.1.9
   15-methyl-trans-hexa-dec-2-enoyl-ACP + H+ + NADH → 15-methyl-hexa-decanoyl-ACP + NAD+  (cytoplasm)
   Genes: ERR2221165.contigs.RAST.CDS.312

27. 4-methyl-3-oxo-hexanoyl-ACPmalonyl-[acyl-carrier-protein] C-acyltransferase (decarboxylating), EC 2.3.1.41
   2-methylbutanoyl-ACP,2-methylbutyryl-ACP + H+ + Malonyl-[acyl-carrier protein] → 4-methyl-3-oxo-hexanoyl-ACP + acyl carrier protein + CO2  (cytoplasm)
   Genes: ERR2221165.contigs.RAST.CDS.318 and (ERR2221165.contigs.RAST.CDS.706 or ERR2221165.contigs.RAST.CDS.322)

28. 4-methyl-3-oxo-hexanoyl-ACPNADP+ oxidoreductase, EC 1.1.1.100
   4-methyl-3-oxo-hexanoyl-ACP + H+ + NADPH ⇌ 4-methyl-3-hydroxy-hexanoyl-ACP + NADP+  (cytoplasm)
   Genes: ERR2221165.contigs.RAST.CDS.391 or ERR2221165.contigs.RAST.CDS.1507 or ERR2221165.contigs.RAST.CDS.319

29. 4-methyl-3-hydroxy-hexanoyl-ACP hydro-lyase, EC 4.2.1.59
   4-methyl-3-hydroxy-hexanoyl-ACP → 4-methyl-trans-hex-2-enoyl-ACP + H2O  (cytoplasm)

30. 4-methyl-trans-hex-2-enoyl-ACPNAD+ oxidoreductase (A-specific), EC 1.3.1.9
   4-methyl-trans-hex-2-enoyl-ACP + H+ + NADH → 4-methyl-hexanoyl-ACP + NAD+  (cytoplasm)
   Genes: ERR2221165.contigs.RAST.CDS.312

31. 4-methyl-hexanoyl-ACPmalonyl-[acyl-carrier-protein] C-acyltransferase (decarboxylating), EC 2.3.1.41
   4-methyl-hexanoyl-ACP + H+ + Malonyl-[acyl-carrier protein] → 6-methyl-3-oxo-octanoyl-ACP + acyl carrier protein + CO2  (cytoplasm)
   Genes: (ERR2221165.contigs.RAST.CDS.706 or ERR2221165.contigs.RAST.CDS.322) and ERR2221165.contigs.RAST.CDS.318

32. 6-methyl-3-oxo-octanoyl-ACPNADP+ oxidoreductase, EC 1.1.1.100
   6-methyl-3-oxo-octanoyl-ACP + H+ + NADPH ⇌ 6-methyl-3-hydroxy-octanoyl-ACP + NADP+  (cytoplasm)
   Genes: ERR2221165.contigs.RAST.CDS.319 or ERR2221165.contigs.RAST.CDS.1507 or ERR2221165.contigs.RAST.CDS.391

33. 6-methyl-3-hydroxy-octanoyl-ACP hydro-lyase, EC 4.2.1.59
   6-methyl-3-hydroxy-octanoyl-ACP → 6-methyl-trans-oct-2-enoyl-ACP + H2O  (cytoplasm)

34. 6-methyl-trans-oct-2-enoyl-ACPNAD+ oxidoreductase (A-specific), EC 1.3.1.9
   6-methyl-trans-oct-2-enoyl-ACP + H+ + NADH → 6-methyl-octanoyl-ACP + NAD+  (cytoplasm)
   Genes: ERR2221165.contigs.RAST.CDS.312

35. 6-methyl-octanoyl-ACPmalonyl-[acyl-carrier-protein] C-acyltransferase (decarboxylating), EC 2.3.1.41
   6-methyl-octanoyl-ACP + H+ + Malonyl-[acyl-carrier protein] → 8-methyl-3-oxo-decanoyl-ACP + acyl carrier protein + CO2  (cytoplasm)
   Genes: ERR2221165.contigs.RAST.CDS.318 and (ERR2221165.contigs.RAST.CDS.706 or ERR2221165.contigs.RAST.CDS.322)

36. 8-methyl-3-oxo-decanoyl-ACPNADP+ oxidoreductase, EC 1.1.1.100
   8-methyl-3-oxo-decanoyl-ACP + H+ + NADPH ⇌ 8-methyl-3-hydroxy-decanoyl-ACP + NADP+  (cytoplasm)
   Genes: ERR2221165.contigs.RAST.CDS.391 or ERR2221165.contigs.RAST.CDS.319 or ERR2221165.contigs.RAST.CDS.1507

37. 8-methyl-3-hydroxy-decanoyl-ACP hydro-lyase, EC 4.2.1.59
   8-methyl-3-hydroxy-decanoyl-ACP → 8-methyl-trans-dec-2-enoyl-ACP + H2O  (cytoplasm)

38. 8-methyl-trans-dec-2-enoyl-ACPNAD+ oxidoreductase (A-specific), EC 1.3.1.9
   8-methyl-trans-dec-2-enoyl-ACP + H+ + NADH → 8-methyl-decanoyl-ACP + NAD+  (cytoplasm)
   Genes: ERR2221165.contigs.RAST.CDS.312

39. 8-methyl-decanoyl-ACPmalonyl-[acyl-carrier-protein] C-acyltransferase (decarboxylating), EC 2.3.1.41
   8-methyl-decanoyl-ACP + H+ + Malonyl-[acyl-carrier protein] → 10-methyl-3-oxo-dodecanoyl-ACP + acyl carrier protein + CO2  (cytoplasm)
   Genes: (ERR2221165.contigs.RAST.CDS.706 or ERR2221165.contigs.RAST.CDS.322) and ERR2221165.contigs.RAST.CDS.318

40. 10-methyl-3-oxo-dodecanoyl-ACPNADP+ oxidoreductase, EC 1.1.1.100
   10-methyl-3-oxo-dodecanoyl-ACP + H+ + NADPH ⇌ 10-methyl-3-hydroxy-dodecanoyl-ACP + NADP+  (cytoplasm)
   Genes: ERR2221165.contigs.RAST.CDS.1507 or ERR2221165.contigs.RAST.CDS.319 or ERR2221165.contigs.RAST.CDS.391

41. 10-methyl-3-hydroxy-dodecanoyl-ACP hydro-lyase, EC 4.2.1.59
   10-methyl-3-hydroxy-dodecanoyl-ACP → 10-methyl-trans-dodec-2-enoyl-ACP + H2O  (cytoplasm)

42. 10-methyl-trans-dodec-2-enoyl-ACPNAD+ oxidoreductase (A-specific), EC 1.3.1.9
   10-methyl-trans-dodec-2-enoyl-ACP + H+ + NADH → 10-methyl-dodecanoyl-ACP + NAD+  (cytoplasm)
   Genes: ERR2221165.contigs.RAST.CDS.312

43. 10-methyl-dodecanoyl-ACPmalonyl-[acyl-carrier-protein] C-acyltransferase (decarboxylating), EC 2.3.1.41
   10-methyl-dodecanoyl-ACP + H+ + Malonyl-[acyl-carrier protein] → 12-methyl-3-oxo-tetra-decanoyl-ACP + acyl carrier protein + CO2  (cytoplasm)
   Genes: ERR2221165.contigs.RAST.CDS.318 and (ERR2221165.contigs.RAST.CDS.322 or ERR2221165.contigs.RAST.CDS.706)

44. 12-methyl-3-oxo-tetra-decanoyl-ACPNADP+ oxidoreductase, EC 1.1.1.100
   12-methyl-3-oxo-tetra-decanoyl-ACP + H+ + NADPH ⇌ 12-methyl-3-hydroxy-tetra-decanoyl-ACP + NADP+  (cytoplasm)
   Genes: ERR2221165.contigs.RAST.CDS.1507 or ERR2221165.contigs.RAST.CDS.319 or ERR2221165.contigs.RAST.CDS.391

45. 12-methyl-3-hydroxy-tetra-decanoyl-ACP hydro-lyase, EC 4.2.1.59
   12-methyl-3-hydroxy-tetra-decanoyl-ACP → 12-methyl-trans-tetra-dec-2-enoyl-ACP + H2O  (cytoplasm)

46. 12-methyl-trans-tetra-dec-2-enoyl-ACPNAD+ oxidoreductase (A-specific), EC 1.3.1.9
   12-methyl-trans-tetra-dec-2-enoyl-ACP + H+ + NADH → 12-methyl-tetra-decanoyl-ACP + NAD+  (cytoplasm)
   Genes: ERR2221165.contigs.RAST.CDS.312

47. 12-methyl-tetra-decanoyl-ACPmalonyl-[acyl-carrier-protein] C-acyltransferase (decarboxylating), EC 2.3.1.41
   12-methyl-tetra-decanoyl-ACP + H+ + Malonyl-[acyl-carrier protein] → 14-methyl-3-oxo-hexa-decanoyl-ACP + acyl carrier protein + CO2  (cytoplasm)
   Genes: (ERR2221165.contigs.RAST.CDS.706 or ERR2221165.contigs.RAST.CDS.322) and ERR2221165.contigs.RAST.CDS.318

48. 14-methyl-3-oxo-hexa-decanoyl-ACPNADP+ oxidoreductase, EC 1.1.1.100
   14-methyl-3-oxo-hexa-decanoyl-ACP + H+ + NADPH ⇌ 14-methyl-3-hydroxy-hexa-decanoyl-ACP + NADP+  (cytoplasm)
   Genes: ERR2221165.contigs.RAST.CDS.1507 or ERR2221165.contigs.RAST.CDS.319 or ERR2221165.contigs.RAST.CDS.391

49. 14-methyl-3-hydroxy-hexa-decanoyl-ACP hydro-lyase, EC 4.2.1.59
   14-methyl-3-hydroxy-hexa-decanoyl-ACP → 14-methyl-trans-hexa-dec-2-enoyl-ACP + H2O  (cytoplasm)

50. 14-methyl-trans-hexa-dec-2-enoyl-ACPNAD+ oxidoreductase (A-specific), EC 1.3.1.9
   14-methyl-trans-hexa-dec-2-enoyl-ACP + H+ + NADH → 14-methyl-hexa-decanoyl-ACP + NAD+  (cytoplasm)
   Genes: ERR2221165.contigs.RAST.CDS.312

51. 10-methyl-trans-undec-2-enoyl-ACPNAD+ oxidoreductase (A-specific), EC 1.3.1.9
   10-methyl-trans-undec-2-enoyl-ACP + H+ + NADH → 10-methyl-undecanoyl-ACP + NAD+  (cytoplasm)
   Genes: ERR2221165.contigs.RAST.CDS.312

52. 10-methyl-undecanoyl-ACPmalonyl-[acyl-carrier-protein] C-acyltransferase (decarboxylating), EC 2.3.1.41
   10-methyl-undecanoyl-ACP + H+ + Malonyl-[acyl-carrier protein] → 12-methyl-3-oxo-tridecanoyl-ACP + acyl carrier protein + CO2  (cytoplasm)
   Genes: (ERR2221165.contigs.RAST.CDS.322 or ERR2221165.contigs.RAST.CDS.706) and ERR2221165.contigs.RAST.CDS.318

53. 12-methyl-3-oxo-tridecanoyl-ACPNADP+ oxidoreductase, EC 1.1.1.100
   12-methyl-3-oxo-tridecanoyl-ACP + H+ + NADPH ⇌ 12-methyl-3-hydroxy-tridecanoyl-ACP + NADP+  (cytoplasm)
   Genes: ERR2221165.contigs.RAST.CDS.391 or ERR2221165.contigs.RAST.CDS.319 or ERR2221165.contigs.RAST.CDS.1507

54. 12-methyl-trans-tridec-2-enoyl-ACPNAD+ oxidoreductase (A-specific), EC 1.3.1.9
   12-methyl-trans-tridec-2-enoyl-ACP + H+ + NADH → 12-methyl-tridecanoyl-ACP + NAD+  (cytoplasm)
   Genes: ERR2221165.contigs.RAST.CDS.312

55. 12-methyl-tridecanoyl-ACPmalonyl-[acyl-carrier-protein] C-acyltransferase (decarboxylating), EC 2.3.1.41
   12-methyl-tridecanoyl-ACP + H+ + Malonyl-[acyl-carrier protein] → 14-methyl-3-oxo-pentadecanoyl-ACP + acyl carrier protein + CO2  (cytoplasm)
   Genes: ERR2221165.contigs.RAST.CDS.318 and (ERR2221165.contigs.RAST.CDS.322 or ERR2221165.contigs.RAST.CDS.706)

56. 14-methyl-3-oxo-pentadecanoyl-ACPNADP+ oxidoreductase, EC 1.1.1.100
   14-methyl-3-oxo-pentadecanoyl-ACP + H+ + NADPH ⇌ 14-methyl-3-hydroxy-pentadecanoyl-ACP + NADP+  (cytoplasm)
   Genes: ERR2221165.contigs.RAST.CDS.391 or ERR2221165.contigs.RAST.CDS.1507 or ERR2221165.contigs.RAST.CDS.319

57. 14-methyl-trans-pentadec-2-enoyl-ACPNAD+ oxidoreductase (A-specific), EC 1.3.1.9
   14-methyl-trans-pentadec-2-enoyl-ACP + H+ + NADH → 14-methyl-pentadecanoyl-ACP + NAD+  (cytoplasm)
   Genes: ERR2221165.contigs.RAST.CDS.312

58. 4-methyl-trans-pent-2-enoyl-ACPNAD+ oxidoreductase (A-specific), EC 1.3.1.9
   4-methyl-trans-pent-2-enoyl-ACP + H+ + NADH → 4-methyl-pentanoyl-ACP + NAD+  (cytoplasm)
   Genes: ERR2221165.contigs.RAST.CDS.312

59. 4-methyl-pentanoyl-ACPmalonyl-[acyl-carrier-protein] C-acyltransferase (decarboxylating), EC 2.3.1.41
   4-methyl-pentanoyl-ACP + H+ + Malonyl-[acyl-carrier protein] → 6-methyl-3-oxo-heptanoyl-ACP + acyl carrier protein + CO2  (cytoplasm)
   Genes: ERR2221165.contigs.RAST.CDS.318 and (ERR2221165.contigs.RAST.CDS.322 or ERR2221165.contigs.RAST.CDS.706)

60. 6-methyl-3-oxo-heptanoyl-ACPNADP+ oxidoreductase, EC 1.1.1.100
   6-methyl-3-oxo-heptanoyl-ACP + H+ + NADPH ⇌ 6-methyl-3-hydroxy-heptanoyl-ACP + NADP+  (cytoplasm)
   Genes: ERR2221165.contigs.RAST.CDS.391 or ERR2221165.contigs.RAST.CDS.319 or ERR2221165.contigs.RAST.CDS.1507

61. 6-methyl-trans-hept-2-enoyl-ACPNAD+ oxidoreductase (A-specific), EC 1.3.1.9
   6-methyl-trans-hept-2-enoyl-ACP + H+ + NADH → 6-methyl-heptanoyl-ACP + NAD+  (cytoplasm)
   Genes: ERR2221165.contigs.RAST.CDS.312

62. 6-methyl-heptanoyl-ACPmalonyl-[acyl-carrier-protein] C-acyltransferase (decarboxylating), EC 2.3.1.41
   6-methyl-heptanoyl-ACP + H+ + Malonyl-[acyl-carrier protein] → 8-methyl-3-oxo-nonanoyl-ACP + acyl carrier protein + CO2  (cytoplasm)
   Genes: (ERR2221165.contigs.RAST.CDS.322 or ERR2221165.contigs.RAST.CDS.706) and ERR2221165.contigs.RAST.CDS.318

63. 8-methyl-3-oxo-nonanoyl-ACPNADP+ oxidoreductase, EC 1.1.1.100
   8-methyl-3-oxo-nonanoyl-ACP + H+ + NADPH ⇌ 8-methyl-3-hydroxy-nonanoyl-ACP + NADP+  (cytoplasm)
   Genes: ERR2221165.contigs.RAST.CDS.1507 or ERR2221165.contigs.RAST.CDS.319 or ERR2221165.contigs.RAST.CDS.391

64. 8-methyl-trans-non-2-enoyl-ACPNAD+ oxidoreductase (A-specific), EC 1.3.1.9
   8-methyl-trans-non-2-enoyl-ACP + H+ + NADH → 8-methyl-nonanoyl-ACP + NAD+  (cytoplasm)
   Genes: ERR2221165.contigs.RAST.CDS.312

65. 8-methyl-nonanoyl-ACPmalonyl-[acyl-carrier-protein] C-acyltransferase (decarboxylating), EC 2.3.1.41
   8-methyl-nonanoyl-ACP + H+ + Malonyl-[acyl-carrier protein] → 10-methyl-3-oxo-undecanoyl-ACP + acyl carrier protein + CO2  (cytoplasm)
   Genes: ERR2221165.contigs.RAST.CDS.318 and (ERR2221165.contigs.RAST.CDS.322 or ERR2221165.contigs.RAST.CDS.706)

66. 10-methyl-3-oxo-undecanoyl-ACPNADP+ oxidoreductase, EC 1.1.1.100
   10-methyl-3-oxo-undecanoyl-ACP + H+ + NADPH ⇌ 10-methyl-3-hydroxy-undecanoyl-ACP + NADP+  (cytoplasm)
   Genes: ERR2221165.contigs.RAST.CDS.391 or ERR2221165.contigs.RAST.CDS.319 or ERR2221165.contigs.RAST.CDS.1507

67. beta-ketoacyl-ACP synthase, EC 2.3.1.41
   Acetyl-ACP + H+ + Malonyl-[acyl-carrier protein] → acyl carrier protein + Acetoacetyl-ACP + CO2  (cytoplasm)
   Genes: ERR2221165.contigs.RAST.CDS.318 and (ERR2221165.contigs.RAST.CDS.706 or ERR2221165.contigs.RAST.CDS.322)

68. 3-oxoacyl-[acyl-carrier-protein] reductase (n-C4:0), EC 1.1.1.100
   Acetoacetyl-ACP + H+ + NADPH ⇌ (3R)-3-Hydroxyacyl-[acyl-carrier protein] + NADP+  (cytoplasm)
   Genes: ERR2221165.contigs.RAST.CDS.1507 or ERR2221165.contigs.RAST.CDS.319 or ERR2221165.contigs.RAST.CDS.391

69. 3-hydroxyacyl-[acyl-carrier-protein] dehydratase (n-C4:0), EC 4.2.1.59
   (3R)-3-Hydroxyacyl-[acyl-carrier protein] → But-2-enoyl-[acyl-carrier protein] + H2O  (cytoplasm)

70. enoyl-[acyl-carrier-protein] reductase (NADH) (n-C4:0), EC 1.3.1.9
   But-2-enoyl-[acyl-carrier protein] + H+ + NADH → Butyryl-ACP (n-C4:0ACP) + NAD+  (cytoplasm)
   Genes: ERR2221165.contigs.RAST.CDS.312

71. 3-oxoacyl-[acyl-carrier-protein] synthase (n-C6:0), EC 2.3.1.41
   Butyryl-ACP (n-C4:0ACP) + H+ + Malonyl-[acyl-carrier protein] → 3-Oxohexanoyl-[acyl-carrier protein] + acyl carrier protein + CO2  (cytoplasm)
   Genes: (ERR2221165.contigs.RAST.CDS.706 or ERR2221165.contigs.RAST.CDS.322) and ERR2221165.contigs.RAST.CDS.318

72. 3-oxoacyl-[acyl-carrier-protein] reductase (n-C6:0), EC 1.1.1.100
   3-Oxohexanoyl-[acyl-carrier protein] + H+ + NADPH ⇌ (R)-3-Hydroxyhexanoyl-[acyl-carrier protein] + NADP+  (cytoplasm)
   Genes: ERR2221165.contigs.RAST.CDS.1507 or ERR2221165.contigs.RAST.CDS.319 or ERR2221165.contigs.RAST.CDS.391

73. 3-hydroxyacyl-[acyl-carrier-protein] dehydratase (n-C6:0), EC 4.2.1.59
   (R)-3-Hydroxyhexanoyl-[acyl-carrier protein] → H2O + trans-Hex-2-enoyl-[acyl-carrier protein]  (cytoplasm)

74. enoyl-[acyl-carrier-protein] reductase (NADH) (n-C6:0), EC 1.3.1.9
   H+ + NADH + trans-Hex-2-enoyl-[acyl-carrier protein] → Hexanoyl-ACP (n-C6:0ACP) + NAD+  (cytoplasm)
   Genes: ERR2221165.contigs.RAST.CDS.312

75. 3-oxoacyl-[acyl-carrier-protein] synthase (n-C8:0), EC 2.3.1.41
   H+ + Hexanoyl-ACP (n-C6:0ACP) + Malonyl-[acyl-carrier protein] → 3-Oxooctanoyl-[acyl-carrier protein] + acyl carrier protein + CO2  (cytoplasm)
   Genes: (ERR2221165.contigs.RAST.CDS.706 or ERR2221165.contigs.RAST.CDS.322) and ERR2221165.contigs.RAST.CDS.318

76. 3-oxoacyl-[acyl-carrier-protein] reductase (n-C8:0), EC 1.1.1.100
   3-Oxooctanoyl-[acyl-carrier protein] + H+ + NADPH ⇌ (R)-3-Hydroxyoctanoyl-[acyl-carrier protein] + NADP+  (cytoplasm)
   Genes: ERR2221165.contigs.RAST.CDS.391 or ERR2221165.contigs.RAST.CDS.1507 or ERR2221165.contigs.RAST.CDS.319

77. 3-hydroxyacyl-[acyl-carrier-protein] dehydratase (n-C8:0), EC 4.2.1.59
   (R)-3-Hydroxyoctanoyl-[acyl-carrier protein] → H2O + trans-Oct-2-enoyl-[acyl-carrier protein]  (cytoplasm)

78. enoyl-[acyl-carrier-protein] reductase (NADH) (n-C8:0), EC 1.3.1.9
   H+ + NADH + trans-Oct-2-enoyl-[acyl-carrier protein] → NAD+ + Octanoyl-ACP (n-C8:0ACP)  (cytoplasm)
   Genes: ERR2221165.contigs.RAST.CDS.312

79. 3-oxoacyl-[acyl-carrier-protein] synthase (n-C10:0), EC 2.3.1.41
   H+ + Malonyl-[acyl-carrier protein] + Octanoyl-ACP (n-C8:0ACP) → 3-Oxodecanoyl-[acyl-carrier protein] + acyl carrier protein + CO2  (cytoplasm)
   Genes: (ERR2221165.contigs.RAST.CDS.706 or ERR2221165.contigs.RAST.CDS.322) and ERR2221165.contigs.RAST.CDS.318

80. 3-oxoacyl-[acyl-carrier-protein] reductase (n-C10:0), EC 1.1.1.100
   3-Oxodecanoyl-[acyl-carrier protein] + H+ + NADPH ⇌ (R)-3-Hydroxydecanoyl-[acyl-carrier protein] + NADP+  (cytoplasm)
   Genes: ERR2221165.contigs.RAST.CDS.1507 or ERR2221165.contigs.RAST.CDS.319 or ERR2221165.contigs.RAST.CDS.391

81. 3-hydroxyacyl-[acyl-carrier-protein] dehydratase (n-C10:0), EC 4.2.1.59
   (R)-3-Hydroxydecanoyl-[acyl-carrier protein] → H2O + trans-Dec-2-enoyl-[acyl-carrier protein]  (cytoplasm)

82. enoyl-[acyl-carrier-protein] reductase (NADH) (n-C10:0), EC 1.3.1.9
   H+ + NADH + trans-Dec-2-enoyl-[acyl-carrier protein] → Decanoyl-ACP (n-C10:0ACP) + NAD+  (cytoplasm)
   Genes: ERR2221165.contigs.RAST.CDS.312

83. 3-oxoacyl-[acyl-carrier-protein] synthase (n-C12:0), EC 2.3.1.41
   Decanoyl-ACP (n-C10:0ACP) + H+ + Malonyl-[acyl-carrier protein] → 3-Oxododecanoyl-[acyl-carrier protein] + acyl carrier protein + CO2  (cytoplasm)
   Genes: ERR2221165.contigs.RAST.CDS.318 and (ERR2221165.contigs.RAST.CDS.706 or ERR2221165.contigs.RAST.CDS.322)

84. 3-oxoacyl-[acyl-carrier-protein] reductase (n-C12:0), EC 1.1.1.100
   3-Oxododecanoyl-[acyl-carrier protein] + H+ + NADPH ⇌ (R)-3-Hydroxydodecanoyl-[acyl-carrier protein] + NADP+  (cytoplasm)
   Genes: ERR2221165.contigs.RAST.CDS.391 or ERR2221165.contigs.RAST.CDS.319 or ERR2221165.contigs.RAST.CDS.1507

85. 3-hydroxyacyl-[acyl-carrier-protein] dehydratase (n-C12:0), EC 4.2.1.59
   (R)-3-Hydroxydodecanoyl-[acyl-carrier protein] → H2O + trans-Dodec-2-enoyl-[acyl-carrier protein]  (cytoplasm)

86. enoyl-[acyl-carrier-protein] reductase (NADH) (n-C12:0), EC 1.3.1.9
   H+ + NADH + trans-Dodec-2-enoyl-[acyl-carrier protein] → Dodecanoyl-ACP (n-C12:0ACP) + NAD+  (cytoplasm)
   Genes: ERR2221165.contigs.RAST.CDS.312

87. 3-oxoacyl-[acyl-carrier-protein] synthase (n-C14:0), EC 2.3.1.41
   Dodecanoyl-ACP (n-C12:0ACP) + H+ + Malonyl-[acyl-carrier protein] → 3-Oxotetradecanoyl-[acyl-carrier protein] + acyl carrier protein + CO2  (cytoplasm)
   Genes: ERR2221165.contigs.RAST.CDS.318 and (ERR2221165.contigs.RAST.CDS.322 or ERR2221165.contigs.RAST.CDS.706)

88. 3-oxoacyl-[acyl-carrier-protein] reductase (n-C14:0), EC 1.1.1.100
   3-Oxotetradecanoyl-[acyl-carrier protein] + H+ + NADPH ⇌ (R)-3-Hydroxytetradecanoyl-[acyl-carrier protein] + NADP+  (cytoplasm)
   Genes: ERR2221165.contigs.RAST.CDS.319 or ERR2221165.contigs.RAST.CDS.1507 or ERR2221165.contigs.RAST.CDS.391

89. 3-hydroxyacyl-[acyl-carrier-protein] dehydratase (n-C14:0), EC 4.2.1.59
   (R)-3-Hydroxytetradecanoyl-[acyl-carrier protein] → H2O + trans-Tetradec-2-enoyl-[acyl-carrier protein]  (cytoplasm)

90. enoyl-[acyl-carrier-protein] reductase (NADH) (n-C14:0), EC 1.3.1.9
   H+ + NADH + trans-Tetradec-2-enoyl-[acyl-carrier protein] → Myristoyl-ACP (n-C14:0ACP) + NAD+  (cytoplasm)
   Genes: ERR2221165.contigs.RAST.CDS.312

91. 3-oxoacyl-[acyl-carrier-protein] synthase (n-C16:0), EC 2.3.1.41
   H+ + Malonyl-[acyl-carrier protein] + Myristoyl-ACP (n-C14:0ACP) → 3-Oxohexadecanoyl-[acyl-carrier protein] + acyl carrier protein + CO2  (cytoplasm)
   Genes: ERR2221165.contigs.RAST.CDS.318 and (ERR2221165.contigs.RAST.CDS.322 or ERR2221165.contigs.RAST.CDS.706)

92. 3-oxoacyl-[acyl-carrier-protein] reductase (n-C16:0), EC 1.1.1.100
   3-Oxohexadecanoyl-[acyl-carrier protein] + H+ + NADPH ⇌ R-3-hydroxypalmitoyl-[acyl-carrier protein] + NADP+  (cytoplasm)
   Genes: ERR2221165.contigs.RAST.CDS.391 or ERR2221165.contigs.RAST.CDS.319 or ERR2221165.contigs.RAST.CDS.1507

93. 3-hydroxyacyl-[acyl-carrier-protein] dehydratase (n-C16:0), EC 4.2.1.59
   R-3-hydroxypalmitoyl-[acyl-carrier protein] → H2O + trans-Hexadec-2-enoyl-[acyl-carrier protein]  (cytoplasm)

94. enoyl-[acyl-carrier-protein] reductase (NADH) (n-C16:0), EC 1.3.1.9
   H+ + NADH + trans-Hexadec-2-enoyl-[acyl-carrier protein] → NAD+ + Palmitoyl-ACP (n-C16:0ACP)  (cytoplasm)
   Genes: ERR2221165.contigs.RAST.CDS.312

95. 3-oxoacyl-[acyl-carrier-protein] synthase (n-C18:0), EC 2.3.1.41
   H+ + Malonyl-[acyl-carrier protein] + Palmitoyl-ACP (n-C16:0ACP) → 3-Oxooctadecanoyl-[acyl-carrier protein] + acyl carrier protein + CO2  (cytoplasm)
   Genes: (ERR2221165.contigs.RAST.CDS.706 or ERR2221165.contigs.RAST.CDS.322) and ERR2221165.contigs.RAST.CDS.318

96. 3-oxoacyl-[acyl-carrier-protein] reductase (n-C18:0), EC 1.1.1.100
   3-Oxooctadecanoyl-[acyl-carrier protein] + H+ + NADPH ⇌ (R)-3-Hydroxyoctadecanoyl-[acyl-carrier protein] + NADP+  (cytoplasm)
   Genes: ERR2221165.contigs.RAST.CDS.391 or ERR2221165.contigs.RAST.CDS.319 or ERR2221165.contigs.RAST.CDS.1507

97. 3-hydroxyacyl-[acyl-carrier-protein] dehydratase (n-C18:0), EC 4.2.1.59
   (R)-3-Hydroxyoctadecanoyl-[acyl-carrier protein] → H2O + trans-octadec-2-enoyl-[acyl-carrier protein]  (cytoplasm)

98. enoyl-[acyl-carrier-protein] reductase (NADH) (n-C18:0), EC 1.3.1.9
   H+ + NADH + trans-octadec-2-enoyl-[acyl-carrier protein] → NAD+ + Octadecanoyl-ACP (n-C18:0ACP)  (cytoplasm)
   Genes: ERR2221165.contigs.RAST.CDS.312

Subsystem: Fatty acid synthesis